# Folate biosynthesis - Limosilactobacillus reuteri SD2112
KEGG pathway lru00790
Organism: Limosilactobacillus reuteri SD2112 (Prokaryotes > Bacteria > Bacilli > Limosilactobacillus)
Derived from the reference map by orthology, which does not show that the pathway is active here.
Class: Metabolism > Metabolism of cofactors and vitamins

[Tetrahydrofolate biosynthesis, GTP => THF (module M00126, partly present)]
Step 1: GTP => Formamidopyrimidine nucleoside triphosphate. GTP + H2O <=> Formamidopyrimidine nucleoside triphosphate (R00428, EC 3.5.4.16). Catalysed by GTP cyclohydrolase IA: folE (HMPREF0538_20291).
Step 2: Formamidopyrimidine nucleoside triphosphate => 2,5-Diaminopyrimidine nucleoside triphosphate. Formamidopyrimidine nucleoside triphosphate + H2O <=> 2,5-Diaminopyrimidine nucleoside triphosphate + Formate (R05046, EC 3.5.4.16). Catalysed by GTP cyclohydrolase IA: folE.
Step 3: 2,5-Diaminopyrimidine nucleoside triphosphate <=> 2,5-Diamino-6-(5'-triphosphoryl-3',4'-trihydroxy-2'-oxopentyl)-amino-4-oxopyrimidine (R05048, EC 3.5.4.16). Catalysed by GTP cyclohydrolase IA: folE.
Step 4: 2,5-Diamino-6-(5'-triphosphoryl-3',4'-trihydroxy-2'-oxopentyl)-amino-4-oxopyrimidine => 7,8-Dihydroneopterin 3'-triphosphate. 7,8-Dihydroneopterin 3'-triphosphate + H2O <=> 2,5-Diamino-6-(5'-triphosphoryl-3',4'-trihydroxy-2'-oxopentyl)-amino-4-oxopyrimidine (R04639, EC 3.5.4.16). Catalysed by GTP cyclohydrolase IA: folE.
Step 5: 7,8-Dihydroneopterin 3'-triphosphate => Dihydroneopterin phosphate. Reaction R04638. No gene is listed for this step.
Step 6: Dihydroneopterin phosphate => 7,8-Dihydroneopterin. Reaction R04621. No gene is listed for this step.
Step 7: 7,8-Dihydroneopterin => 6-(Hydroxymethyl)-7,8-dihydropterin. 7,8-Dihydroneopterin <=> Glycolaldehyde + 6-(Hydroxymethyl)-7,8-dihydropterin (R03504, EC 4.1.2.25). Catalysed by 7,8-dihydroneopterin aldolase/epimerase/oxygenase: folB (HMPREF0538_20293).
Step 8: 6-(Hydroxymethyl)-7,8-dihydropterin => 6-Hydroxymethyl-7,8-dihydropterin diphosphate. ATP + 6-(Hydroxymethyl)-7,8-dihydropterin <=> AMP + 6-Hydroxymethyl-7,8-dihydropterin diphosphate (R03503, EC 2.7.6.3). Catalysed by 2-amino-4-hydroxy-6-hydroxymethyldihydropteridine diphosphokinase: folK (HMPREF0538_20292).
Step 9: From the product of step 7: 6-(Hydroxymethyl)-7,8-dihydropterin => Dihydropteroate. 6-(Hydroxymethyl)-7,8-dihydropterin + 4-Aminobenzoate <=> Dihydropteroate + H2O (R03066, EC 2.5.1.15). Catalysed by dihydropteroate synthase: folP (HMPREF0538_20288).
Step 10: From the product of step 8: 6-Hydroxymethyl-7,8-dihydropterin diphosphate => Dihydropteroate. 6-Hydroxymethyl-7,8-dihydropterin diphosphate + 4-Aminobenzoate <=> Diphosphate + Dihydropteroate (R03067, EC 2.5.1.15). Catalysed by dihydropteroate synthase: folP.
Step 11: Dihydropteroate => Dihydrofolate. ATP + Dihydropteroate + L-Glutamate <=> ADP + Orthophosphate + Dihydrofolate (R02237, EC 6.3.2.12, 6.3.2.17). Catalysed by dihydrofolate synthase / folylpolyglutamate synthase: folC (HMPREF0538_20290), folC (HMPREF0538_21738).
Step 12: Dihydrofolate <=> Tetrahydrofolate. Tetrahydrofolate + NAD+ <=> Dihydrofolate + NADH + H+ (R00936, EC 1.5.1.3). Catalysed by dihydrofolate reductase: folA (HMPREF0538_22027). Alternatively: Tetrahydrofolate + NADP+ <=> Dihydrofolate + NADPH + H+ (R00939, EC 1.5.1.3). Catalysed by dihydrofolate reductase: folA.

[Further reactions]
  Molybdopterin => Adenylated molybdopterin. ATP + Molybdopterin <=> Diphosphate + Adenylated molybdopterin (R09726, EC 2.7.7.75). Catalysed by molybdopterin adenylyltransferase: HMPREF0538_20030.
  Adenylated molybdopterin => Molybdoenzyme molybdenum cofactor. Adenylated molybdopterin + Molybdate <=> Molybdoenzyme molybdenum cofactor + AMP + H2O (R09735, EC 2.10.1.1). Catalysed by molybdopterin molybdotransferase: HMPREF0538_20031.
  7,8-Dihydroneopterin => 7,8-Dihydroxanthopterin. 7,8-Dihydroneopterin + Oxygen <=> 7,8-Dihydroxanthopterin + Formate + Glycolaldehyde (R11037, EC 1.13.11.81). Catalysed by 7,8-dihydroneopterin aldolase/epimerase/oxygenase: folB.
  7,8-Dihydroneopterin <=> 7,8-Dihydromonapterin (R11073, EC 5.1.99.8). Catalysed by 7,8-dihydroneopterin aldolase/epimerase/oxygenase: folB.
  Dihydrofolate <=> Folate. Dihydrofolate + NAD+ <=> Folate + NADH + H+ (R02235, EC 1.5.1.3). Catalysed by dihydrofolate reductase: folA.
  Folate => Tetrahydrofolate. Tetrahydrofolate + 2 NAD+ <=> Folate + 2 NADH + 2 H+ (R00937, EC 1.5.1.3). Catalysed by dihydrofolate reductase: folA.
  Tetrahydrofolate <=> THF-L-glutamate. ATP + Tetrahydrofolate + L-Glutamate <=> ADP + Orthophosphate + THF-L-glutamate (R00942, EC 6.3.2.17). Catalysed by dihydrofolate synthase / folylpolyglutamate synthase: folC.
  Folate => Tetrahydrofolate. Tetrahydrofolate + 2 NADP+ <=> Folate + 2 NADPH + 2 H+ (R00940, EC 1.5.1.3). Catalysed by dihydrofolate reductase: folA.
  Dihydrofolate <=> Folate. Dihydrofolate + NADP+ <=> Folate + NADPH + H+ (R02236, EC 1.5.1.3). Catalysed by dihydrofolate reductase: folA.
  7,8-Dihydrobiopterin => Tetrahydrobiopterin. Tetrahydrobiopterin + NADP+ <=> 7,8-Dihydrobiopterin + NADPH + H+ (R11765, EC 1.5.1.3). Catalysed by dihydrofolate reductase: folA.
  Molybdoenzyme molybdenum cofactor => Guanylyl molybdenum cofactor. Molybdoenzyme molybdenum cofactor + GTP <=> Guanylyl molybdenum cofactor + Diphosphate (R11581, EC 2.7.7.77). Catalysed by molybdenum cofactor guanylyltransferase: HMPREF0538_20033.
  THF-polyglutamate <=> THF-polyglutamate. ATP + THF-polyglutamate(n) + L-Glutamate <=> ADP + Orthophosphate + THF-polyglutamate(n+1) (R04241, EC 6.3.2.17). Catalysed by dihydrofolate synthase / folylpolyglutamate synthase: folC.
